Lysine biosynthesis in Cellulosilyticum lentocellum DSM 5427

Genome GCF_000178835.2 (Clostridia); 10 of 12 orthologous groups present.

- MetL1, Aspartate kinase (COG0527; EC 2.7.2.4): CLOLE_RS08220 (WP_013656635.1, 402 aa), CLOLE_RS10860 (WP_013657161.1, 398 aa)
- Asd, Aspartate-semialdehyde dehydrogenase (COG0136; EC 1.2.1.11): CLOLE_RS03175 (WP_013655623.1, 363 aa), CLOLE_RS21190 (WP_041713134.1, 363 aa)
- DapA, 4-hydroxy-tetrahydrodipicolinate synthase (COG0329; EC 4.3.3.7): CLOLE_RS13220 (WP_013657627.1, 292 aa), CLOLE_RS14740 (WP_013657932.1, 294 aa)
- DapB, 4-hydroxy-tetrahydrodipicolinate reductase (COG0289; EC 1.17.1.8): CLOLE_RS14745 (WP_013657933.1, 254 aa)
- AbgB, N-acetyldiaminopimelate deacetylase (COG1473; EC 3.5.1.47): CLOLE_RS01905 (WP_050794708.1, 435 aa), CLOLE_RS02125 (WP_013655428.1, 387 aa), CLOLE_RS02145 (WP_013655432.1, 394 aa)
- DapF, Diaminopimelate epimerase (COG0253; EC 5.1.1.7): CLOLE_RS21295 (WP_041714104.1, 281 aa)
- LysA, Diaminopimelate decarboxylase (COG0019; EC 4.1.1.20): CLOLE_RS07930 (WP_013656577.1, 377 aa), CLOLE_RS14405 (WP_162145103.1, 414 aa)
- ARO8, 2-aminoadipate aminotransferase (COG1167; EC 2.6.1.39): CLOLE_RS04705 (WP_013655939.1, 483 aa), CLOLE_RS05635 (WP_013656121.1, 441 aa), CLOLE_RS07485 (WP_013656482.1, 392 aa), CLOLE_RS07700 (WP_013656529.1, 479 aa), CLOLE_RS12995 (WP_050794727.1, 412 aa), CLOLE_RS19605 (WP_013658863.1, 468 aa)
- LysX, LysW-2-aminoadipate ligase (COG0189; EC 6.3.2.43): CLOLE_RS07480 (WP_013656481.1, 296 aa)
- Saccharopine reductase, EC 1.5.1.10 (COG1748): CLOLE_RS07925 (WP_013656576.1, 399 aa)
Not found in this genome: DapD (COG2171), Lys2b (COG3320)
